A KEGG organism pathway
Organism: Comamonas testosteroni TK102 (Prokaryotes > Bacteria > Betaproteobacteria > Comamonas)
Genes are placed on KEGG's reference pathway by orthology. The organism may not use every step.
Only part of this genome's gene assignments is listed here.

Reactions
  Hydrogen selenide => Selenophosphoric acid. ATP + Hydrogen selenide + H2O <=> AMP + Selenophosphoric acid + Orthophosphate (R03595, EC 2.7.9.3). Catalysed by selenide, water dikinase: O987_16695.
  L-Seryl-tRNA(Sec) + Selenophosphoric acid => L-Selenocysteinyl-tRNA(Sec). L-Seryl-tRNA(Sec) + Selenophosphoric acid <=> L-Selenocysteinyl-tRNA(Sec) + Orthophosphate (R08219, EC 2.9.1.1). Catalysed by L-seryl-tRNA(Ser) seleniumtransferase: O987_13047.
  Selenate => Adenylyl selenate. ATP + Selenate <=> Diphosphate + Adenylyl selenate (R04929, EC 2.7.7.4). Catalysed by sulfate adenylyltransferase subunit 1: O987_18910; sulfate adenylyltransferase subunit 2: O987_18905.
  Selenohomocysteine => L-Selenomethionine. Selenohomocysteine + 5-Methyltetrahydropteroyltri-L-glutamate <=> L-Selenomethionine + Tetrahydropteroyltri-L-glutamate (R09365, EC 2.1.1.14). Catalysed by 5-methyltetrahydropteroyltriglutamate--homocysteine methyltransferase: O987_07180.
  L-Selenomethionine => Selenomethionyl-tRNA(Met). ATP + L-Selenomethionine + tRNA(Met) <=> AMP + Diphosphate + Selenomethionyl-tRNA(Met) (R04773, EC 6.1.1.10). Catalysed by methionyl-tRNA synthetase: O987_23235.

The pathway described above: Selenocompound metabolism - Comamonas testosteroni TK102
KEGG pathway ctes00450
Class: Metabolism > Metabolism of other amino acids
